Organism: Streptomyces alkaliphilus. Proteins placed by automatic annotation (unreviewed entries).

Sub-pathway: formate from pyruvate
Step 1 of 1: formate C-acetyltransferase (EC 2.3.1.54). Genes: pflB (FNQ90_14885, A0A7W3TEJ4)
  formate + acetyl-CoA = pyruvate + CoA [RHEA:11844]

Pathway: pyruvate fermentation (fermentation) in Streptomyces alkaliphilus.
